CTP biosynthesis via de novo pathway in Desulfovibrio intestinalis

Class: Pyrimidine metabolism. Proteins placed by automatic annotation (unreviewed entries).

Sub-pathway: UDP from UMP (UMPK route)
Step 1 of 1: UMP kinase (EC 2.7.4.22). Genes: pyrH (HNQ38_001230, A0A7W8C2D9)
  UMP + ATP = UDP + ADP [RHEA:24400]

Sub-pathway: CTP from UDP
Step 2 of 2: CTP synthase (glutamine hydrolyzing) (EC 6.3.4.2). Genes: pyrG (HNQ38_001858, A0A7W8C2P5)
  UTP + L-glutamine + ATP + H2O = CTP + L-glutamate + ADP + phosphate + 2 H(+) [RHEA:26426]
  L-glutamine + H2O = L-glutamate + NH4(+) [RHEA:15889]
  UTP + NH4(+) + ATP = CTP + ADP + phosphate + 2 H(+) [RHEA:16597]
